Pathway: Glycosaminoglycan biosynthesis - chondroitin sulfate / dermatan sulfate - Phyllostomus hastatus (greater spear-nosed bat)
KEGG pathway phas00532
Organism: Phyllostomus hastatus (greater spear-nosed bat) (Eukaryotes > Animals > Mammals > Chiroptera)
The steps and any description are KEGG's general ones. This genome's genes are matched to them by orthology.
Class: Metabolism > Glycan biosynthesis and metabolism

Glycosaminoglycan biosynthesis, linkage tetrasaccharide (module M00057, complete in this genome)
1. [Protein]-L-serine => (Xyl)1 (Ser)1. UDP-D-xylose + [Protein]-L-serine <=> UDP + G00154 (R05925, EC 2.4.2.26). Catalysed by protein xylosyltransferase: XYLT1 (123806352), XYLT2 (123817480).
2. (Xyl)1 (Ser)1 => (Gal)1 (Xyl)1 (Ser)1. UDP-D-galactose + G00154 <=> UDP + G00155 (R05926, EC 2.4.1.133). Catalysed by xylosylprotein 4-beta-galactosyltransferase: B4GALT7 (123812547).
3. (Gal)1 (Xyl)1 (Ser)1 => (Gal)2 (Xyl)1 (Ser)1. UDP-D-galactose + G00155 <=> UDP + G00156 (R05927, EC 2.4.1.134). Catalysed by galactosylxylosylprotein 3-beta-galactosyltransferase: B3GALT6 (123831877).
4. (Gal)2 (Xyl)1 (Ser)1 => (Gal)2 (GlcA)1 (Xyl)1 (Ser)1. UDP-D-glucuronate + G00156 <=> UDP + G00157 (R05928, EC 2.4.1.135). Catalysed by galactosylgalactosylxylosylprotein 3-beta-glucuronosyltransferase 3: B3GAT3 (123829591).

Glycosaminoglycan biosynthesis, chondroitin sulfate backbone (module M00058, complete in this genome)
1. (Gal)2 (GlcA)1 (Xyl)1 (Ser)1 => (Gal)2 (GalNAc)1 (GlcA)1 (Xyl)1 (Ser)1. UDP-N-acetyl-D-galactosamine + G00157 <=> UDP + G00158 (R05929, EC 2.4.1.174). Catalysed by chondroitin sulfate N-acetylgalactosaminyltransferase 1/2: CSGALNACT1 (123807620), CSGALNACT2 (123820932).
2. (Gal)2 (GalNAc)1 (GlcA)1 (Xyl)1 (Ser)1 => (Gal)2 (GalNAc)1 (GlcA)2 (Xyl)1 (Ser)1. UDP-D-glucuronate + G00158 <=> UDP + G00159 (R05931, EC 2.4.1.226). Catalysed by chondroitin polymerizing factor: CHPF (123829515); chondroitin polymerizing factor 2: CHPF2 (123817949); chondroitin sulfate synthase: CHSY1 (123809794), CHSY3 (123810084).
3. (Gal)2 (GalNAc)1 (GlcA)2 (Xyl)1 (Ser)1 => (Gal)2 (GalNAc)2 (GlcA)2 (Xyl)1 (Ser)1. UDP-N-acetyl-D-galactosamine + G00159 <=> UDP + G00160 (R05932, EC 2.4.1.175). Catalysed by chondroitin polymerizing factor: CHPF; chondroitin sulfate synthase: CHSY1, CHSY3.

Further reactions
* Chondroitin <=> Dermatan (R04104, EC 5.1.3.19). Catalysed by chondroitin-glucuronate 5-epimerase: DSE (123822061), DSEL (123826223).

Other genes on the map
* CHST11 (123810718): chondroitin 4-sulfotransferase 11 [K01017; EC 2.8.2.5]
* CHST3 (123820993): chondroitin 6-sulfotransferase 3 [K01020; EC 2.8.2.17]
* UST (123822035): dermatan/chondrotin sulfate uronyl 2-O-sulfotransferase UST [K03193; EC 2.8.2.-]
* CHST12 (123809582): chondroitin 4-sulfotransferase 12 [K04742; EC 2.8.2.5]
* CHST7 (123832734): chondroitin 6-sulfotransferase 7 [K04743; EC 2.8.2.17]
* CHST13 (123825992): chondroitin 4-sulfotransferase 13 [K07779; EC 2.8.2.5]
* CHST14 (123808396): dermatan 4-sulfotransferase 1 [K08105; EC 2.8.2.35]
* CHST15 (123828781): carbohydrate sulfotransferase 15 isoform X1 [K08106; EC 2.8.2.33]

Modules complete in this genome
* Glycosaminoglycan biosynthesis, linkage tetrasaccharide (M00057)
* Glycosaminoglycan biosynthesis, chondroitin sulfate backbone (M00058)
